# Phosphonate and phosphinate metabolism - Saxibacter everestensis
KEGG pathway sevr00440
Organism: Saxibacter everestensis (Prokaryotes > Bacteria > Actinomycetota > Saxibacter)
Derived from the reference map by orthology, which does not show that the pathway is active here.
Class: Metabolism > Metabolism of other amino acids

Reactions
* Phosphonoacetate => Acetate. Phosphonoacetate + H2O <=> Acetate + Orthophosphate (R00318, EC 3.11.1.2). Catalysed by phosphonoacetate hydrolase: phnA (LWF01_16335).
* alpha-D-Ribose 1-methylphosphonate 5-triphosphate => alpha-D-Ribose 1-methylphosphonate 5-phosphate. alpha-D-Ribose 1-methylphosphonate 5-triphosphate + H2O <=> alpha-D-Ribose 1-methylphosphonate 5-phosphate + Diphosphate (R10186, EC 3.6.1.63). Catalysed by alpha-D-ribose 1-methylphosphonate 5-triphosphate diphosphatase: LWF01_09320.
* N-Monomethyl-2-aminoethylphosphonate => Phosphonoacetaldehyde. N-Monomethyl-2-aminoethylphosphonate + Oxygen + H2O <=> Phosphonoacetaldehyde + Methylamine + Hydrogen peroxide (R13384, EC 1.5.3.27). Catalysed by 2-(methylaminoethyl)phosphonate oxidase: LWF01_09350, LWF01_16325.
* 2-Aminoethylphosphonate => Phosphonoacetaldehyde. 2-Aminoethylphosphonate + Oxygen + H2O <=> Phosphonoacetaldehyde + Ammonia + Hydrogen peroxide (R13389, EC 1.5.3.27). Catalysed by 2-(methylaminoethyl)phosphonate oxidase: LWF01_09350, LWF01_16325.
